Propanoate metabolism - Candidatus Mycosynbacter amalyticus
KEGG pathway mama00640
Organism: Candidatus Mycosynbacter amalyticus (Prokaryotes > Bacteria > Bacteria incertae sedis > Mycosynbacter)
Projected from a reference pathway through KEGG orthologs, so not all of it need apply to this organism.
Only part of this genome's gene assignments is listed here.
Class: Metabolism > Carbohydrate metabolism

Reactions
Succinate <=> Succinyl-CoA. ATP + Succinate + CoA <=> ADP + Orthophosphate + Succinyl-CoA (R00405, EC 6.2.1.5). Catalysed by succinyl-CoA synthetase alpha subunit: sucD (GII36_05840).
